MapMan bin: Nutrient uptake > metal homeostasis > copper > uptake transport
Species: Marchantia polymorpha
Database: MapMan bin assignment (PLAZA 5.0)
Identifier: 25.4.3.2
Parent bin: Nutrient uptake > metal homeostasis > copper
Child terms with annotated genes: Nutrient uptake > metal homeostasis > copper > uptake transport > copper transporter (COPT) (2); Nutrient uptake > metal homeostasis > copper > uptake transport > copper chaperone (CCH) (1)

Nutrient uptake > metal homeostasis > copper > uptake transport > copper transporter (COPT) (2):
- Mapoly0011s0109
- Mapoly0013s0019

Nutrient uptake > metal homeostasis > copper > uptake transport > copper chaperone (CCH) (1):
- Mapoly0058s0015
